Organism: Paenibacillus whitsoniae. Proteins placed by automatic annotation (unreviewed entries).

Sub-pathway: 2-hydroxy-3-oxobutyl phosphate from D-ribulose 5-phosphate
Step 1 of 1: 3,4-dihydroxy-2-butanone-4-phosphate synthase (EC 4.1.99.12); GTP cyclohydrolase II (EC 3.5.4.25). Genes: ribBA (EJQ19_10425, A0A3S0ACA2)
  D-ribulose 5-phosphate = (2S)-2-hydroxy-3-oxobutyl phosphate + formate + H(+) [RHEA:18457]
  GTP + 4 H2O = 2,5-diamino-6-hydroxy-4-(5-phosphoribosylamino)-pyrimidine + formate + 2 phosphate + 3 H(+) [RHEA:23704]

Sub-pathway: 5-amino-6-(D-ribitylamino)uracil from GTP
Step 2 of 4: diaminohydroxyphosphoribosylaminopyrimidine deaminase (EC 3.5.4.26); 5-amino-6-(5-phosphoribosylamino)uracil reductase (EC 1.1.1.193). Genes: ribD (EJQ19_10435, A0A3S0BM53)
  2,5-diamino-6-hydroxy-4-(5-phosphoribosylamino)-pyrimidine + H2O + H(+) = 5-amino-6-(5-phospho-D-ribosylamino)uracil + NH4(+) [RHEA:21868]
  5-amino-6-(5-phospho-D-ribitylamino)uracil + NADP(+) = 5-amino-6-(5-phospho-D-ribosylamino)uracil + NADPH + H(+) [RHEA:17845]

Sub-pathway: riboflavin from 2-hydroxy-3-oxobutyl phosphate and 5-amino-6-(D-ribitylamino)uracil
Step 1 of 2: 6,7-dimethyl-8-ribityllumazine synthase (EC 2.5.1.78). Genes: ribH (EJQ19_10420, A0A430JF52)
  (2S)-2-hydroxy-3-oxobutyl phosphate + 5-amino-6-(D-ribitylamino)uracil = 6,7-dimethyl-8-(1-D-ribityl)lumazine + phosphate + 2 H2O + H(+) [RHEA:26152]

Pathway: riboflavin biosynthesis (cofactor biosynthesis) in Paenibacillus whitsoniae.
